EMBL GEMs Planktothrix tepida PCC 9214: Lipids
Organism: Planktothrix tepida PCC 9214
3 reactions and 1 gene.
The model file names no subsystems; reactions are grouped by the subsystem or pathway that their identifiers have in BiGG, VMH, KEGG or MetaCyc, so a group may be only a fragment of its pathway.

1. Acetyl CoA C acyltransferase  decanoyl CoA, EC 2.3.1.16
   Acetyl-CoA + Decanoyl CoA ⇌ 3-Oxododecanoyl-CoA + CoA  (cytosol)

2. Acyl CoA dehydrogenase  decanoyl CoA, EC 1.1.1, 1.3.99.3
   NAD+ + Decanoyl CoA ⇌ Trans-Dec-2-enoyl-CoA + H+ + NADH  (cytosol)
   Genes: WP_072720632.1

3. 3 hydroxyacyl CoA dehydrogenase
   NAD+ + 3-Hydroxy-2-methylpropanoate → H+ + NADH + S Methylmalonate semialdehyde  (cytosol)